MapMan bin: Protein homeostasis > ubiquitin-proteasome system > membrane-associated protein degradation > ER-associated protein degradation (ERAD) > HRD1 E3 ubiquitin ligase complex
Species: Gossypium hirsutum
Database: MapMan bin assignment (PLAZA 5.0)
Identifier: 19.2.4.2.1
Parent bin: Protein homeostasis > ubiquitin-proteasome system > membrane-associated protein degradation > ER-associated protein degradation (ERAD)
Child terms with annotated genes: Protein homeostasis > ubiquitin-proteasome system > membrane-associated protein degradation > ER-associated protein degradation (ERAD) > HRD1 E3 ubiquitin ligase complex > E3 ubiquitin ligase component HRD1 (4); Protein homeostasis > ubiquitin-proteasome system > membrane-associated protein degradation > ER-associated protein degradation (ERAD) > HRD1 E3 ubiquitin ligase complex > E2 ubiquitin-conjugating component Ubc7/13/14 (8); Protein homeostasis > ubiquitin-proteasome system > membrane-associated protein degradation > ER-associated protein degradation (ERAD) > HRD1 E3 ubiquitin ligase complex > adaptor protein component HRD3 (2); Protein homeostasis > ubiquitin-proteasome system > membrane-associated protein degradation > ER-associated protein degradation (ERAD) > HRD1 E3 ubiquitin ligase complex > substrate recruitment component OS9 (5); Protein homeostasis > ubiquitin-proteasome system > membrane-associated protein degradation > ER-associated protein degradation (ERAD) > HRD1 E3 ubiquitin ligase complex > associated plant-specific component EBS7 (2); Protein homeostasis > ubiquitin-proteasome system > membrane-associated protein degradation > ER-associated protein degradation (ERAD) > HRD1 E3 ubiquitin ligase complex > associated plant-specific component PAWH (4)

Protein homeostasis > ubiquitin-proteasome system > membrane-associated protein degradation > ER-associated protein degradation (ERAD) > HRD1 E3 ubiquitin ligase complex > E3 ubiquitin ligase component HRD1 (4):
- Gohir.A08G007700
- Gohir.A09G104900
- Gohir.D08G017800
- Gohir.D09G101600

Protein homeostasis > ubiquitin-proteasome system > membrane-associated protein degradation > ER-associated protein degradation (ERAD) > HRD1 E3 ubiquitin ligase complex > E2 ubiquitin-conjugating component Ubc7/13/14 (8):
- Gohir.A03G040300
- Gohir.A05G097000
- Gohir.A07G096500
- Gohir.A13G227900
- Gohir.D03G127700
- Gohir.D05G097200
- Gohir.D07G100900
- Gohir.D13G233500

Protein homeostasis > ubiquitin-proteasome system > membrane-associated protein degradation > ER-associated protein degradation (ERAD) > HRD1 E3 ubiquitin ligase complex > adaptor protein component HRD3 (2):
Gohir.A11G002900, Gohir.D11G002500

Protein homeostasis > ubiquitin-proteasome system > membrane-associated protein degradation > ER-associated protein degradation (ERAD) > HRD1 E3 ubiquitin ligase complex > substrate recruitment component OS9 (5):
- Gohir.A08G090600
- Gohir.A13G202000
- Gohir.D08G101500
- Gohir.D13G207800
- Gohir.D13G208000

Protein homeostasis > ubiquitin-proteasome system > membrane-associated protein degradation > ER-associated protein degradation (ERAD) > HRD1 E3 ubiquitin ligase complex > associated plant-specific component EBS7 (2):
Gohir.A13G208700 Gohir.D13G213100

Protein homeostasis > ubiquitin-proteasome system > membrane-associated protein degradation > ER-associated protein degradation (ERAD) > HRD1 E3 ubiquitin ligase complex > associated plant-specific component PAWH (4):
- Gohir.A12G215600
- Gohir.D12G218200
- Gohir.A11G027200
- Gohir.D11G026400
